Pathway: Porphyrin metabolism - Brevundimonas sp. AJA228-03
KEGG pathway brea00860
Organism: Brevundimonas sp. AJA228-03 (Prokaryotes > Bacteria > Alphaproteobacteria > Brevundimonas)
Derived from the reference map by orthology, which does not show that the pathway is active here.
Class: Metabolism > Metabolism of cofactors and vitamins

Heme biosynthesis, plants and bacteria, glutamate => heme (module M00121, partly present)
1) L-Glutamate => L-Glutamyl-tRNA(Glu). tRNA(Glu) + L-Glutamate + ATP <=> L-Glutamyl-tRNA(Glu) + Diphosphate + AMP (R05578, EC 6.1.1.17). Catalysed by glutamyl-tRNA synthetase: HZ989_09150, HZ989_10215.
2) L-Glutamyl-tRNA(Glu) => (S)-4-Amino-5-oxopentanoate. Reaction R04109. No gene is listed for this step.
3) (S)-4-Amino-5-oxopentanoate => 5-Aminolevulinate. Reaction R02272. No gene is listed for this step.
4) 5-Aminolevulinate => Porphobilinogen. 2 5-Aminolevulinate <=> Porphobilinogen + 2 H2O (R00036, EC 4.2.1.24). Catalysed by porphobilinogen synthase: hemB (HZ989_09525).
5) Porphobilinogen => Hydroxymethylbilane. 4 Porphobilinogen + H2O <=> Hydroxymethylbilane + 4 Ammonia (R00084, EC 2.5.1.61). Catalysed by hydroxymethylbilane synthase: hemC (HZ989_03785).
6) Hydroxymethylbilane => Uroporphyrinogen III. Hydroxymethylbilane <=> Uroporphyrinogen III + H2O (R03165, EC 4.2.1.75). Catalysed by uroporphyrinogen-III synthase: HZ989_03780.
7) Uroporphyrinogen III => Coproporphyrinogen III. Uroporphyrinogen III <=> Coproporphyrinogen III + 4 CO2 (R03197, EC 4.1.1.37). Catalysed by uroporphyrinogen decarboxylase: HZ989_02485.
8) Coproporphyrinogen III => Protoporphyrinogen IX. Coproporphyrinogen III + Oxygen <=> Protoporphyrinogen IX + 2 CO2 + 2 H2O (R03220, EC 1.3.3.3). Catalysed by coproporphyrinogen III oxidase: hemF (HZ989_06205). Alternatively: Coproporphyrinogen III + 2 S-Adenosyl-L-methionine <=> Protoporphyrinogen IX + 2 CO2 + 2 L-Methionine + 2 5'-Deoxyadenosine (R06895, EC 1.3.98.3). Catalysed by oxygen-independent coproporphyrinogen III oxidase: hemN (HZ989_05415).
9) Protoporphyrinogen IX => Protoporphyrin. Protoporphyrinogen IX + 3 Acceptor <=> Protoporphyrin + 3 Reduced acceptor (R12605, EC 1.3.99.-). Catalysed by protoporphyrinogen IX oxidase: HZ989_02475.
10) Protoporphyrin => Heme. Protoporphyrin + Fe2+ <=> Heme + 2 H+ (R00310, EC 4.98.1.1). Catalysed by protoporphyrin/coproporphyrin ferrochelatase: hemH (HZ989_02480).

Further reactions
* Hydrogenobyrinate a,c diamide => Cob(II)yrinate a,c diamide. Hydrogenobyrinate a,c diamide + Cobalt ion + ATP + H2O <=> Cob(II)yrinate a,c diamide + Orthophosphate + ADP + H+ (R05227, EC 6.6.1.2). Catalysed by cobaltochelatase CobS: cobS (HZ989_10830); cobaltochelatase CobT: cobT (HZ989_01480).
* Cob(II)yrinate a,c diamide => Adenosyl cobyrinate a,c diamide. 2 ATP + 2 Cob(II)yrinate a,c diamide + [Reduced NADPH---hemoprotein reductase] <=> 2 Triphosphate + 2 Adenosyl cobyrinate a,c diamide + [Oxidized NADPH---hemoprotein reductase] (R12184, EC 2.5.1.17). Catalysed by cob(I)alamin adenosyltransferase: HZ989_01835.
* Coproporphyrin III => Fe-coproporphyrin III. Fe-coproporphyrin III + 2 H+ <=> Coproporphyrin III + Fe2+ (R11329, EC 4.99.1.9). Catalysed by protoporphyrin/coproporphyrin ferrochelatase: hemH.
* Glycine => 5-Aminolevulinate. Succinyl-CoA + Glycine <=> 5-Aminolevulinate + CoA + CO2 (R00830, EC 2.3.1.37). Catalysed by 5-aminolevulinate synthase: hemA (HZ989_04455), hemA (HZ989_05425).
* Cob(I)yrinate a,c diamide => Adenosyl cobyrinate a,c diamide. Cob(I)yrinate a,c diamide + ATP <=> Adenosyl cobyrinate a,c diamide + Triphosphate (R05220, EC 2.5.1.17). Catalysed by cob(I)alamin adenosyltransferase: HZ989_01835.
* Uroporphyrinogen I => Coproporphyrinogen I. Uroporphyrinogen I <=> Coproporphyrinogen I + 4 CO2 (R04972, EC 4.1.1.37). Catalysed by uroporphyrinogen decarboxylase: HZ989_02485.
* Protoporphyrin => Magnesium protoporphyrin. ATP + Protoporphyrin + Magnesium cation + H2O <=> ADP + Orthophosphate + Magnesium protoporphyrin + 2 H+ (R03877, EC 6.6.1.1). Catalysed by magnesium chelatase subunit H: HZ989_04505; magnesium chelatase subunit D: HZ989_04570; magnesium chelatase subunit I: bchI (HZ989_04565).
* Magnesium protoporphyrin => Magnesium protoporphyrin monomethyl ester. S-Adenosyl-L-methionine + Magnesium protoporphyrin <=> S-Adenosyl-L-homocysteine + Magnesium protoporphyrin monomethyl ester (R04237, EC 2.1.1.11). Catalysed by magnesium-protoporphyrin O-methyltransferase: HZ989_04495.
* Magnesium protoporphyrin monomethyl ester => 13(1)-Hydroxy-magnesium-protoporphyrin IX 13-monomethyl ester. Magnesium protoporphyrin monomethyl ester + NADPH + H+ + Oxygen <=> 13(1)-Hydroxy-magnesium-protoporphyrin IX 13-monomethyl ester + NADP+ + H2O (R06265, EC 1.14.13.81). Catalysed by magnesium-protoporphyrin IX monomethyl ester (oxidative) cyclase: acsF (HZ989_04465).
* 13(1)-Hydroxy-magnesium-protoporphyrin IX 13-monomethyl ester => 13(1)-Oxo-magnesium-protoporphyrin IX 13-monomethyl ester. 13(1)-Hydroxy-magnesium-protoporphyrin IX 13-monomethyl ester + NADPH + H+ + Oxygen <=> 13(1)-Oxo-magnesium-protoporphyrin IX 13-monomethyl ester + NADP+ + 2 H2O (R06266, EC 1.14.13.81). Catalysed by magnesium-protoporphyrin IX monomethyl ester (oxidative) cyclase: acsF.
* 13(1)-Oxo-magnesium-protoporphyrin IX 13-monomethyl ester => Divinylprotochlorophyllide. 13(1)-Oxo-magnesium-protoporphyrin IX 13-monomethyl ester + NADPH + H+ + Oxygen <=> Divinylprotochlorophyllide + NADP+ + 2 H2O (R06267, EC 1.14.13.81). Catalysed by magnesium-protoporphyrin IX monomethyl ester (oxidative) cyclase: acsF.
* Chlorophyllide => Chlorophyll a. Chlorophyllide + Phytyl diphosphate <=> Chlorophyll a + Diphosphate (R06284, EC 2.5.1.62). Catalysed by chlorophyll/bacteriochlorophyll a synthase: chlG (HZ989_04535).
* Chlorophyllide => 3-Vinylbacteriochlorophyllide a. Chlorophyllide + 2 Reduced ferredoxin + ATP + H2O + 2 H+ <=> 3-Vinylbacteriochlorophyllide a + 2 Oxidized ferredoxin + ADP + Orthophosphate (R09053, EC 1.3.7.15). Catalysed by 3,8-divinyl chlorophyllide a/chlorophyllide a reductase subunit X: HZ989_04595; 3,8-divinyl chlorophyllide a/chlorophyllide a reductase subunit Y: bchY (HZ989_04600); 3,8-divinyl chlorophyllide a/chlorophyllide a reductase subunit Z: bchZ (HZ989_04605).
* 3-Vinylbacteriochlorophyllide a => 3-Hydroxyethylbacteriochlorophyllide a. 3-Vinylbacteriochlorophyllide a + H2O <=> 3-Hydroxyethylbacteriochlorophyllide a (R09054, EC 4.2.1.165). Catalysed by 3-vinyl bacteriochlorophyllide hydratase: bchF (HZ989_04520).
* 3-Hydroxyethylbacteriochlorophyllide a => Bacteriochlorophyllide a. 3-Hydroxyethylbacteriochlorophyllide a + NAD+ <=> Bacteriochlorophyllide a + NADH + H+ (R09055, EC 1.1.1.396). Catalysed by bacteriochlorophyllide a dehydrogenase: bchC (HZ989_04590).
* Bacteriochlorophyllide b => Geranylgeranyl bacteriochlorophyllide b. Bacteriochlorophyllide b + Geranylgeranyl diphosphate <=> Geranylgeranyl bacteriochlorophyllide b + Diphosphate (R11517, EC 2.5.1.133). Catalysed by chlorophyll/bacteriochlorophyll a synthase: chlG.
* Geranylgeranyl bacteriochlorophyllide b => Bacteriochlorophyll b. Geranylgeranyl bacteriochlorophyllide b + 3 NADPH + 3 H+ <=> Bacteriochlorophyll b + 3 NADP+ (R11518, EC 1.3.1.111). Catalysed by geranylgeranyl diphosphate/geranylgeranyl-bacteriochlorophyllide a reductase: HZ989_04545.
* Bacteriochlorophyllide a => Geranylgeranyl bacteriochlorophyllide a. Geranylgeranyl diphosphate + Bacteriochlorophyllide a <=> Geranylgeranyl bacteriochlorophyllide a + Diphosphate (R11514, EC 2.5.1.133). Catalysed by chlorophyll/bacteriochlorophyll a synthase: chlG.
* Geranylgeranyl bacteriochlorophyllide a => Bacteriochlorophyll a. Bacteriochlorophyll a + 3 NADP+ <=> Geranylgeranyl bacteriochlorophyllide a + 3 NADPH + 3 H+ (R11226, EC 1.3.1.111). Catalysed by geranylgeranyl diphosphate/geranylgeranyl-bacteriochlorophyllide a reductase: HZ989_04545.
* Chlorophyllide => 3-Hydroxyethylchlorophyllide a. Chlorophyllide + H2O <=> 3-Hydroxyethylchlorophyllide a (R09059, EC 4.2.1.165). Catalysed by 3-vinyl bacteriochlorophyllide hydratase: bchF.
* 3-Hydroxyethylchlorophyllide a => 3-Hydroxyethylbacteriochlorophyllide a. 3-Hydroxyethylchlorophyllide a + 2 Reduced ferredoxin + ATP + H2O + 2 H+ <=> 3-Hydroxyethylbacteriochlorophyllide a + 2 Oxidized ferredoxin + ADP + Orthophosphate (R09060, EC 1.3.7.15). Catalysed by 3,8-divinyl chlorophyllide a/chlorophyllide a reductase subunit X: HZ989_04595; 3,8-divinyl chlorophyllide a/chlorophyllide a reductase subunit Y: bchY; 3,8-divinyl chlorophyllide a/chlorophyllide a reductase subunit Z: bchZ.
* Chlorophyllide b => Chlorophyll b. Chlorophyllide b + Phytyl diphosphate <=> Chlorophyll b + Diphosphate (R09067, EC 2.5.1.62). Catalysed by chlorophyll/bacteriochlorophyll a synthase: chlG.
* Protochlorophyllide => Chlorophyllide. Chlorophyllide + Oxidized ferredoxin + 2 ADP + 2 Orthophosphate <=> Protochlorophyllide + Reduced ferredoxin + 2 ATP + 2 H2O (R06282, EC 1.3.7.7). Catalysed by light-independent protochlorophyllide reductase subunit L: HZ989_04500; light-independent protochlorophyllide reductase subunit N: HZ989_04515; light-independent protochlorophyllide reductase subunit B: HZ989_04510.
* Fe2+ => Fe3+. Oxygen + 4 Fe2+ + 4 H+ <=> 4 Fe3+ + 2 H2O (R00078, EC 1.16.3.1). Catalysed by bacterioferritin: bfr (HZ989_12480).
* Heme => Heme O. Heme + H2O + trans,trans-Farnesyl diphosphate <=> Heme O + Diphosphate (R07411, EC 2.5.1.141). Catalysed by heme o synthase: HZ989_14990.
* Heme O => Heme A. Heme O + H2O + 2 Acceptor <=> Heme A + 2 Reduced acceptor (R07412, EC 1.17.99.9). Catalysed by heme a synthase: HZ989_09670.
* Cob(I)alamin => Cobamide coenzyme. ATP + Cob(I)alamin <=> Triphosphate + Cobamide coenzyme (R01492, EC 2.5.1.17). Catalysed by cob(I)alamin adenosyltransferase: HZ989_01835.
* Cobinamide => Adenosyl cobinamide. ATP + Cobinamide <=> Triphosphate + Adenosyl cobinamide (R07268, EC 2.5.1.17). Catalysed by cob(I)alamin adenosyltransferase: HZ989_01835.
